Oxidoreductases: acting on other nitrogenous compounds as donors (EC 1.7) in the metabolic network seed_Seed214092_1 of Yersinia pestis

- Nitrite reductase (NAD(P)H) (rxn00569): nitrite + 3 NADPH + 5 H(+) => 3 NADP(+) + NH4(+) + 2 H2O [cytoplasm]. Genes: peg.332 and peg.333. EC 1.7.1.4
- NIRBD-RXN.c (rxn00568): nitrite + 3 NADH + 5 H(+) => 3 NAD(+) + NH4(+) + 2 H2O [cytoplasm]. Genes: peg.332 and peg.333. EC 1.7.1.15, 1.7.1.4
- inosine-5'-phosphate:NADP+ oxidoreductase (aminating) (rxn00837): GMP + NADPH + 2 H(+) => IMP + NADP(+) + NH4(+) [cytoplasm]. Genes: peg.3406. EC 1.7.1.7
